# Tyrosine metabolism - Trichoderma atroviride
KEGG pathway tatv00350
Organism: Trichoderma atroviride (Eukaryotes > Fungi > Ascomycetes > Sordariomycetes)
Derived from the reference map by orthology, which does not show that the pathway is active here.
Class: Metabolism > Amino acid metabolism

## Tyrosine degradation, tyrosine => homogentisate (module M00044, partly present)
Step 1: L-Tyrosine <=> 3-(4-Hydroxyphenyl)pyruvate. L-Tyrosine + 2-Oxoglutarate <=> 3-(4-Hydroxyphenyl)pyruvate + L-Glutamate (R00734, EC 2.6.1.1, 2.6.1.5, 2.6.1.57, 2.6.1.9). Catalysed by aspartate aminotransferase, chloroplastic: TrAtP1_010370 (25777366); histidinol-phosphate aminotransferase: TrAtP1_001372 (25778975); aromatic amino acid aminotransferase I / 2-aminoadipate transaminase: TrAtP1_002168 (25776020), TrAtP1_003907 (25781476), TrAtP1_010359 (25784654); aspartate aminotransferase, cytoplasmic: TrAtP1_001628 (25774941); aspartate aminotransferase, mitochondrial: TrAtP1_003806 (25783400); bifunctional aspartate aminotransferase and glutamate/aspartate-prephenate aminotransferase: TrAtP1_010648 (25784928).
Step 2: 3-(4-Hydroxyphenyl)pyruvate => Homogentisate. Reaction R02521. No gene is listed for this step.
Step 3: Homogentisate => 4-Maleylacetoacetate. Homogentisate + Oxygen <=> 4-Maleylacetoacetate (R02519, EC 1.13.11.5). Catalysed by homogentisate 1,2-dioxygenase: TrAtP1_008515 (25781682), TrAtP1_005500 (25786300).
Step 4: 4-Maleylacetoacetate <=> 4-Fumarylacetoacetate (R03181, EC 5.2.1.2). Catalysed by maleylacetoacetate isomerase: TrAtP1_010502 (25779556).
Step 5: 4-Fumarylacetoacetate => Acetoacetate + Fumarate. Acetoacetate + Fumarate <=> 4-Fumarylacetoacetate + H2O (R01364, EC 3.7.1.2). Catalysed by fumarylacetoacetase: TrAtP1_008531 (25777427).

## Catecholamine biosynthesis, tyrosine => dopamine => noradrenaline => adrenaline (module M00042, partly present)
Step 1: L-Tyrosine => 3,4-Dihydroxy-L-phenylalanine. L-Tyrosine + Oxygen <=> 3,4-Dihydroxy-L-phenylalanine + H2O (R00731, EC 1.14.18.1). Catalysed by tyrosinase: TrAtP1_012215 (25776692), TrAtP1_007661 (25777593), TrAtP1_010231 (25780128).
Step 2: 3,4-Dihydroxy-L-phenylalanine => Dopamine. 3,4-Dihydroxy-L-phenylalanine <=> Dopamine + CO2 (R02080, EC 4.1.1.28). Catalysed by aromatic-L-amino-acid/L-tryptophan decarboxylase: TrAtP1_001069 (25778400).
Step 3: Dopamine => L-Noradrenaline. Reaction R02535. No gene is listed for this step.
Step 4: L-Noradrenaline => L-Adrenaline. Reaction R02533. No gene is listed for this step.

## Further reactions
3,4-Dihydroxyphenylacetate => Homovanillate. S-Adenosyl-L-methionine + 3,4-Dihydroxyphenylacetate <=> S-Adenosyl-L-homocysteine + Homovanillate (R03304, EC 2.1.1.6). Catalysed by catechol O-methyltransferase: TrAtP1_011887 (25778680), TrAtP1_004743 (25783616).
5,6-Dihydroxyindole => Indole-5,6-quinone. 2 5,6-Dihydroxyindole + Oxygen <=> 2 Indole-5,6-quinone + 2 H2O (R04884, EC 1.14.18.1). Catalysed by tyrosinase: TrAtP1_012215, TrAtP1_007661, TrAtP1_010231.
L-Tyrosine => Tyramine. L-Tyrosine <=> Tyramine + CO2 (R00736, EC 4.1.1.28). Catalysed by aromatic-L-amino-acid/L-tryptophan decarboxylase: TrAtP1_001069.
Tyramine => 4-Hydroxyphenylacetaldehyde. Tyramine + H2O + Oxygen <=> 4-Hydroxyphenylacetaldehyde + Ammonia + Hydrogen peroxide (R02382, EC 1.4.3.21, 1.4.3.4). Catalysed by monoamine oxidase: TrAtP1_009030 (25776086), TrAtP1_009186 (25784667); primary-amine oxidase: TrAtP1_002255 (25778055), TrAtP1_007046 (25778277), TrAtP1_012926 (25786203).
3-Fumarylpyruvate => Pyruvate + Fumarate. 3-Fumarylpyruvate + H2O <=> Fumarate + Pyruvate (R01085, EC 3.7.1.5). Catalysed by acylpyruvate hydrolase: TrAtP1_004341 (25775449).
L-Tyrosine => Dopaquinone. 3,4-Dihydroxy-L-phenylalanine + L-Tyrosine + Oxygen <=> Dopaquinone + 3,4-Dihydroxy-L-phenylalanine + H2O (R02078, EC 1.14.18.1). Catalysed by tyrosinase: TrAtP1_012215, TrAtP1_007661, TrAtP1_010231.
2,4-Dihydroxyhept-2-enedioate => Succinate semialdehyde. Succinate semialdehyde + Pyruvate <=> 2,4-Dihydroxyhept-2-enedioate (R01647, EC 4.1.2.52). Catalysed by 4-hydroxy-2-oxoheptanedioate aldolase: TrAtP1_003486 (25778899), TrAtP1_002598 (25783982).
Succinate semialdehyde => Succinate. Succinate semialdehyde + NAD+ + H2O <=> Succinate + NADH + H+ (R00713, EC 1.2.1.16). Catalysed by succinate-semialdehyde dehydrogenase / glutarate-semialdehyde dehydrogenase: TrAtP1_011609 (25780263).
Succinate semialdehyde => Succinate. Succinate semialdehyde + NADP+ + H2O <=> Succinate + NADPH + H+ (R00714, EC 1.2.1.16, 1.2.1.79). Catalysed by succinate-semialdehyde dehydrogenase / glutarate-semialdehyde dehydrogenase: TrAtP1_011609.
Dopamine => 3,4-Dihydroxyphenylacetaldehyde. Dopamine + H2O + Oxygen <=> 3,4-Dihydroxyphenylacetaldehyde + Ammonia + Hydrogen peroxide (R04300, EC 1.4.3.21, 1.4.3.4). Catalysed by monoamine oxidase: TrAtP1_009030, TrAtP1_009186; primary-amine oxidase: TrAtP1_002255, TrAtP1_007046, TrAtP1_012926.
Dopamine => 3-Methoxytyramine. S-Adenosyl-L-methionine + Dopamine <=> S-Adenosyl-L-homocysteine + 3-Methoxytyramine (R04301, EC 2.1.1.6). Catalysed by catechol O-methyltransferase: TrAtP1_011887, TrAtP1_004743.
3-Methoxytyramine => 3-Methoxy-4-hydroxyphenylacetaldehyde. 3-Methoxytyramine + H2O + Oxygen <=> 3-Methoxy-4-hydroxyphenylacetaldehyde + Hydrogen peroxide + Ammonia (R04890, EC 1.4.3.4). Catalysed by monoamine oxidase: TrAtP1_009030, TrAtP1_009186.
L-Noradrenaline => 3,4-Dihydroxymandelaldehyde. L-Noradrenaline + H2O + Oxygen <=> 3,4-Dihydroxymandelaldehyde + Ammonia + Hydrogen peroxide (R02532, EC 1.4.3.4). Catalysed by monoamine oxidase: TrAtP1_009030, TrAtP1_009186.
3,4-Dihydroxymandelate <=> 3-Methoxy-4-hydroxymandelate. S-Adenosyl-L-methionine + 3,4-Dihydroxymandelate <=> S-Adenosyl-L-homocysteine + 3-Methoxy-4-hydroxymandelate (R04887, EC 2.1.1.6). Catalysed by catechol O-methyltransferase: TrAtP1_011887, TrAtP1_004743.
L-Noradrenaline => L-Normetanephrine. S-Adenosyl-L-methionine + L-Noradrenaline <=> S-Adenosyl-L-homocysteine + L-Normetanephrine (R02534, EC 2.1.1.6). Catalysed by catechol O-methyltransferase: TrAtP1_011887, TrAtP1_004743.
L-Normetanephrine => 3-Methoxy-4-hydroxyphenylglycolaldehyde. L-Normetanephrine + H2O + Oxygen <=> 3-Methoxy-4-hydroxyphenylglycolaldehyde + Ammonia + Hydrogen peroxide (R04893, EC 1.4.3.4). Catalysed by monoamine oxidase: TrAtP1_009030, TrAtP1_009186.
L-Adrenaline => 3,4-Dihydroxymandelaldehyde. L-Adrenaline + H2O + Oxygen <=> 3,4-Dihydroxymandelaldehyde + Methylamine + Hydrogen peroxide (R02919, EC 1.4.3.4). Catalysed by monoamine oxidase: TrAtP1_009030, TrAtP1_009186.
L-Adrenaline => L-Metanephrine. S-Adenosyl-L-methionine + L-Adrenaline <=> S-Adenosyl-L-homocysteine + L-Metanephrine (R02920, EC 2.1.1.6). Catalysed by catechol O-methyltransferase: TrAtP1_011887, TrAtP1_004743.
L-Metanephrine => 3-Methoxy-4-hydroxyphenylglycolaldehyde. L-Metanephrine + H2O + Oxygen <=> 3-Methoxy-4-hydroxyphenylglycolaldehyde + Hydrogen peroxide + Methylamine (R04894, EC 1.4.3.4). Catalysed by monoamine oxidase: TrAtP1_009030, TrAtP1_009186.
3,4-Dihydroxyphenylethyleneglycol <=> 3,4-Dihydroxymandelaldehyde. 3,4-Dihydroxyphenylethyleneglycol + NAD+ <=> 3,4-Dihydroxymandelaldehyde + NADH + H+ (R04880, EC 1.1.1.1). Catalysed by S-(hydroxymethyl)glutathione dehydrogenase / alcohol dehydrogenase: TrAtP1_003290 (25781498); alcohol dehydrogenase, propanol-preferring: TrAtP1_003068 (25781471), TrAtP1_003731 (25781579), TrAtP1_005067 (25785342), TrAtP1_012074 (25785557).
3,4-Dihydroxyphenylethyleneglycol => 3-Methoxy-4-hydroxyphenylethyleneglycol. S-Adenosyl-L-methionine + 3,4-Dihydroxyphenylethyleneglycol <=> S-Adenosyl-L-homocysteine + 3-Methoxy-4-hydroxyphenylethyleneglycol (R04881, EC 2.1.1.6). Catalysed by catechol O-methyltransferase: TrAtP1_011887, TrAtP1_004743.
